Organism: Desulfovibrio legallii. Proteins placed by automatic annotation (unreviewed entries).

Member: D-alanine--D-alanine ligase (EC 6.3.2.4). Genes: ddl (SAMN05192586_105114, A0A1G7L4C2), ddl (EB812_04160, A0A6H3FCB9)
  2 D-alanine + ATP = D-alanyl-D-alanine + ADP + phosphate + H(+) [RHEA:11224]
Member: UDP-N-acetylmuramate dehydrogenase (EC 1.3.1.98). Genes: murB (SAMN05192586_106116, A0A1G7LL76), murB (EB812_00430, A0A6H3FEJ5)
  UDP-N-acetyl-alpha-D-muramate + NADP(+) = UDP-N-acetyl-3-O-(1-carboxyvinyl)-alpha-D-glucosamine + NADPH + H(+) [RHEA:12248]
Member: glutamate racemase (EC 5.1.1.3). Genes: murI (SAMN05192586_10229, A0A1G7IQB0), murI (EB812_04955, A0A6H3F5R7)
  L-glutamate = D-glutamate [RHEA:12813]
Member: UDP-N-acetylmuramoyl-L-alanine--D-glutamate ligase (EC 6.3.2.9). Genes: murD (SAMN05192586_106112, A0A1G7LKG4), murD (EB812_00410, A0A6H3FEU2)
  UDP-N-acetyl-alpha-D-muramoyl-L-alanine + D-glutamate + ATP = UDP-N-acetyl-alpha-D-muramoyl-L-alanyl-D-glutamate + ADP + phosphate + H(+) [RHEA:16429]
Member: UDP-N-acetylglucosamine 1-carboxyvinyltransferase (EC 2.5.1.7). Genes: murA (SAMN05192586_11443, A0A1G7P5H6), murA (EB812_04515, A0A6H3FCG7)
  phosphoenolpyruvate + UDP-N-acetyl-alpha-D-glucosamine = UDP-N-acetyl-3-O-(1-carboxyvinyl)-alpha-D-glucosamine + phosphate [RHEA:18681]
Member: UDP-N-acetylmuramate--L-alanine ligase (EC 6.3.2.8). Genes: murC (SAMN05192586_106115, A0A1G7LKK3), murC (EB812_00425, A0A6H3FGD1)
  UDP-N-acetyl-alpha-D-muramate + L-alanine + ATP = UDP-N-acetyl-alpha-D-muramoyl-L-alanine + ADP + phosphate + H(+) [RHEA:23372]
Member: UDP-N-acetylmuramoyl-L-alanyl-D-glutamate--2,6-diaminopimelate ligase (EC 6.3.2.13). Genes: murE (SAMN05192586_106109, A0A1G7LK31), murE (EB812_00395, A0A6H3FF36)
  UDP-N-acetyl-alpha-D-muramoyl-L-alanyl-D-glutamate + meso-2,6-diaminopimelate + ATP = UDP-N-acetyl-alpha-D-muramoyl-L-alanyl-gamma-D-glutamyl-meso-2,6-diaminopimelate + ADP + phosphate + H(+) [RHEA:23676]
Member: peptidoglycan glycosyltransferase (EC 2.4.99.28). Genes: rodA (SAMN05192586_11175, A0A1G7NFY2), SAMN05192586_11943 (A0A1G7Q6A0), rodA (EB812_09290, A0A6H3FAM9), EB812_07440 (A0A6H3FAP9)
  [GlcNAc-(1->4)-Mur2Ac(oyl-L-Ala-gamma-D-Glu-L-Lys-D-Ala-D-Ala)](n)-di-trans,octa-cis-undecaprenyl diphosphate + beta-D-GlcNAc-(1->4)-Mur2Ac(oyl-L-Ala-gamma-D-Glu-L-Lys-D-Ala-D-Ala)-di-trans,octa-cis-undecaprenyl diphosphate = [GlcNAc-(1->4)-Mur2Ac(oyl-L-Ala-gamma-D-Glu-L-Lys-D-Ala-D-Ala)](n+1)-di-trans,octa-cis-undecaprenyl diphosphate + di-trans,octa-cis-undecaprenyl diphosphate + H(+) [RHEA:23708]
Member: UDP-N-acetylmuramoyl-tripeptide--D-alanyl-D-alanine ligase (EC 6.3.2.10). Genes: murF (SAMN05192586_106110, A0A1G7LK56), murF (EB812_00400, A0A6H3FE31)
  D-alanyl-D-alanine + UDP-N-acetyl-alpha-D-muramoyl-L-alanyl-gamma-D-glutamyl-meso-2,6-diaminopimelate + ATP = UDP-N-acetyl-alpha-D-muramoyl-L-alanyl-gamma-D-glutamyl-meso-2,6-diaminopimeloyl-D-alanyl-D-alanine + ADP + phosphate + H(+) [RHEA:28374]
Member: phospho-N-acetylmuramoyl-pentapeptide-transferase (EC 2.7.8.13). Genes: mraY (SAMN05192586_106111, A0A1G7LKD6), mraY (EB812_00405, A0A6H3FE29)
  UDP-N-acetyl-alpha-D-muramoyl-L-alanyl-gamma-D-glutamyl-meso-2,6-diaminopimeloyl-D-alanyl-D-alanine + di-trans,octa-cis-undecaprenyl phosphate = di-trans,octa-cis-undecaprenyl diphospho-N-acetyl-alpha-D-muramoyl-L-alanyl-D-glutamyl-meso-2,6-diaminopimeloyl-D-alanyl-D-alanine + UMP [RHEA:28386]
Member: undecaprenyldiphospho-muramoylpentapeptide beta-N-acetylglucosaminyltransferase (EC 2.4.1.227). Genes: murG (SAMN05192586_106114, A0A1G7LL06), murG (EB812_00420, A0A6H3FDM6)
  di-trans,octa-cis-undecaprenyl diphospho-N-acetyl-alpha-D-muramoyl-L-alanyl-D-glutamyl-meso-2,6-diaminopimeloyl-D-alanyl-D-alanine + UDP-N-acetyl-alpha-D-glucosamine = di-trans,octa-cis-undecaprenyl diphospho-[N-acetyl-alpha-D-glucosaminyl-(1->4)]-N-acetyl-alpha-D-muramoyl-L-alanyl-D-glutamyl-meso-2,6-diaminopimeloyl-D-alanyl-D-alanine + UDP + H(+) [RHEA:31227]
Other members. Genes: SAMN05192586_10237 (A0A1G7IR92), EB812_04990 (A0A6H3F9D1)

Pathway: peptidoglycan biosynthesis (cell wall biogenesis) in Desulfovibrio legallii.
